L-cysteine biosynthesis in Exilibacterium tricleocarpae

Class: Amino-acid biosynthesis. Proteins placed by automatic annotation (unreviewed entries).

Sub-pathway: L-cysteine from L-serine
Step 1 of 2: serine O-acetyltransferase (EC 2.3.1.30). Genes: cysE (FKG94_23635, A0A545STJ9), cysE (FKG94_19545, A0A545T3S2)
  L-serine + acetyl-CoA = O-acetyl-L-serine + CoA [RHEA:24560]
Step 2 of 2: cysteine synthase (EC 2.5.1.47). Genes: cysK (FKG94_19360, A0A545T3P1), cysM (FKG94_05320, A0A545U3P0)
  O-acetyl-L-serine + hydrogen sulfide = L-cysteine + acetate [RHEA:14829]
